Clusters of the STRING functional association network
Organism: Rhodococcus erythropolis
Each line gives the genes, then the name.

AKD95800.1, AKD95801.1, amiE, amiS2, AKE00363.1, AKD96662.1, AKD96663.1, AKD96664.1, AKE00501.1, AKD97362.1, AKD98985.1, AKD98986.1, AKD98988.1, AKD99439.1, AKD99440.1, AKD99443.1, AKD99444.1, AKD99445.1, AKD99446.1 -> Mixed, incl. IrrE N-terminal-like domain, and Propionate metabolic process
AKD95800.1, AKD95801.1, amiE, amiS2, AKE00363.1, AKD96663.1, AKD96664.1, AKE00501.1, AKD98985.1, AKD98986.1, AKD98988.1 -> Mostly uncharacterized, incl. ClpA/B family, and Carbon-nitrogen hydrolase
AKD95800.1, AKD95801.1, amiE, amiS2, AKE00363.1 -> Mixed, incl. ClpA/B family, and Carbon-nitrogen hydrolase
AKD99439.1, AKD99440.1, AKD99443.1, AKD99444.1, AKD99445.1, AKD99446.1 -> Mixed, incl. Propionate metabolic process, and IrrE N-terminal-like domain
AKD96604.1, AKD96605.1, AKD96606.1, AKD96608.1, AKD96609.1 -> Mixed, incl. Beta-galactosidase complex, and Phosphoenolpyruvate phosphomutase
AKD95609.1, AKD95610.1, AKD95611.1, AKD96464.1, AKD96489.1, AKD96490.1, AKD96492.1, AKD96493.1, AKD96494.1, AKE00643.1, AKD97461.1, AKD97462.1, AKD97463.1, AKD97464.1, AKD98709.1, AKD98710.1, AKD98711.1, AKD99476.1, AKD99625.1, AKD99626.1, AKD99627.1, AKD99628.1, AKE00229.1, AKE00230.1 -> Mostly uncharacterized, incl. LUD domain, and Cysteine-rich domain
AKD95609.1, AKD95610.1, AKD95611.1, AKD96464.1, AKE00643.1, AKD97461.1, AKD97462.1, AKD97463.1, AKD97464.1, AKD98709.1, AKD98710.1, AKD98711.1, AKD99476.1, AKD99625.1, AKD99626.1, AKD99627.1, AKD99628.1, AKE00229.1, AKE00230.1 -> Mixed, incl. LUD domain, and Cysteine-rich domain
AKD95609.1, AKD95610.1, AKD95611.1, AKD96464.1, AKD98709.1, AKD98710.1, AKD98711.1, AKD99476.1, AKD99625.1, AKD99626.1, AKD99627.1, AKD99628.1, AKE00229.1, AKE00230.1 -> Mixed, incl. LUD domain, and Cysteine-rich domain
AKD96464.1, AKD99476.1, AKD99625.1, AKD99626.1, AKD99627.1, AKD99628.1 -> LUD domain, and Cysteine-rich domain
AKD98709.1, AKD98710.1, AKD98711.1, AKE00229.1, AKE00230.1 -> Mixed, incl. Interferon-induced transmembrane protein, and SMP-30/Gluconolactonase/LRE-like region
AKE00643.1, AKD97461.1, AKD97462.1, AKD97463.1, AKD97464.1 -> Mixed, incl. Sodium:solute symporter family, and Alkaloid catabolic process
AKD96489.1, AKD96490.1, AKD96492.1, AKD96493.1, AKD96494.1 -> Mixed, incl. FAD dependent oxidoreductase, and FMN binding
AKD95474.1, fabH, AKD96361.1, AKE00543.1, AKD97102.1, AKD97111.1, accD5_3, AKD97113.1, AKE00590.1, fabG1_1, inhA_2, AKD97786.1, AKD97787.1, AKD97788.1, AKD98235.1, acpM, AKD98237.1, pccB, AKD98424.1, AKE00821.1, AKD99000.1, AKD99772.1, AKE00193.1 -> Mixed, incl. acetyl-CoA carboxylase complex, and Biotin carboxylase C-terminal domain
AKD95650.1, AKD95651.1, AKD95652.1, AKD95653.1, kdgR_5, tgt, AKE00352.1, AKD96460.1, AKD96512.1, AKD96513.1, AKD96514.1, AKE00542.1, AKD96873.1, AKD96874.1, AKD97354.1, AKD97355.1, rlmN, AKE00663.1, AKD97576.1, AKD97577.1, AKD97578.1, AKD97579.1, AKD97589.1, trkA_1, AKD97591.1, AKD97592.1, AKD97593.1, AKD97594.1, AKD97595.1, AKE00786.1, AKD98294.1, AKD98295.1, AKD98300.1, AKD98301.1, AKE00809.1, AKD98514.1, AKD99002.1, AKD99040.1, AKD99045.1, AKD99046.1, AKD99047.1, AKD99048.1, entS_4, AKD99049.1, AKD99050.1, AKD99051.1, AKE00955.1, AKD99594.1, AKD99595.1, AKD99598.1, AKD99599.1, AKD99694.1, AKD99695.1 -> Mostly uncharacterized, incl. Regulator of K+ conductance, C-terminal, and MMPL family
AKD95650.1, AKD95651.1, AKD95652.1, AKD95653.1, kdgR_5, tgt, AKE00352.1, AKD96512.1, AKD96513.1, AKD96514.1, AKE00542.1, AKD96873.1, AKD96874.1, AKD97354.1, AKD97355.1, rlmN, AKD97589.1, trkA_1, AKD97591.1, AKD97592.1, AKD97593.1, AKD97594.1, AKD97595.1, AKE00786.1, AKD98294.1, AKD98295.1, AKD98300.1, AKD98301.1, AKE00809.1, AKD99694.1, AKD99695.1 -> Mostly uncharacterized, incl. Potassium uptake protein TrkA, and Queuosine metabolic process
AKD95650.1, AKD95651.1, AKD95652.1, AKD95653.1, kdgR_5, tgt, AKE00352.1, AKD96512.1, AKD96513.1, AKD96514.1, AKE00542.1, AKD96873.1, AKD96874.1, AKD97589.1, trkA_1, AKD97591.1, AKD97592.1, AKD97593.1, AKD97594.1, AKD97595.1, AKE00809.1, AKD99694.1, AKD99695.1 -> Mostly uncharacterized, incl. Potassium uptake protein TrkA, and Queuosine metabolic process
AKD95650.1, AKD95651.1, AKD95652.1, AKD95653.1, kdgR_5, tgt, AKE00352.1, AKD96512.1, AKD96513.1, AKD96514.1 -> Mixed, incl. Queuosine metabolic process, and Phospholipid binding
AKD95650.1, AKD95651.1, AKD95652.1, AKD95653.1, kdgR_5 -> Mixed, incl. Phospholipid binding, and Transcription regulator IclR, C-terminal
AKD95474.1, fabH, AKD96361.1, AKE00543.1, AKD97102.1, AKD97113.1, AKE00590.1, fabG1_1, inhA_2, AKD98235.1, acpM, AKD98237.1, pccB, AKE00821.1, AKD99000.1, AKD99772.1, AKE00193.1 -> Mixed, incl. Biotin carboxylase C-terminal domain, and Ligase activity, forming carbon-carbon bonds
AKD95474.1, AKD96361.1, AKE00543.1, AKD97102.1, AKD97113.1, AKE00590.1, pccB, AKE00821.1, AKD99000.1, AKD99772.1, AKE00193.1 -> Biotin carboxylase C-terminal domain, and Ligase activity, forming carbon-carbon bonds
AKD95474.1, AKD97102.1, AKD97113.1, AKE00590.1, pccB, AKE00821.1 -> Biotin-lipoyl like, and Acetyl-CoA carboxylase
AKD97589.1, trkA_1, AKD97591.1, AKD97592.1, AKD97593.1, AKD97594.1, AKD97595.1, AKE00809.1, AKD99694.1, AKD99695.1 -> Mixed, incl. Potassium uptake protein TrkA, and Amino acid permease
AKD97589.1, trkA_1, AKD97591.1, AKD97592.1, AKD97593.1 -> Potassium uptake protein TrkA, and Gcn5-related N-acetyltransferase
AKE00786.1, AKD98294.1, AKD98295.1, AKD98300.1, AKD98301.1 -> Mixed, incl. Protein of unknown function (DUF998), and Oxidoreductase activity, acting on the CH-CH group of donors, oxygen as acceptor
AKD96460.1, AKE00663.1, AKD97576.1, AKD97577.1, AKD97578.1, AKD97579.1, AKD98514.1, AKD99002.1, AKD99040.1, AKD99045.1, AKD99046.1, AKD99047.1, AKD99048.1, entS_4, AKD99049.1, AKD99050.1, AKD99051.1, AKE00955.1, AKD99594.1, AKD99595.1, AKD99598.1, AKD99599.1 -> Mostly uncharacterized, incl. Transmembrane secretion effector, and TrkA-C domain
AKE00663.1, AKD97576.1, AKD97577.1, AKD97578.1, AKD97579.1, AKD99045.1, AKD99046.1, AKD99047.1, AKD99048.1, AKD99594.1, AKD99595.1, AKD99598.1, AKD99599.1 -> Mostly uncharacterized, incl. TrkA-C domain, and Protein of unknown function (DUF952)
AKD99045.1, AKD99046.1, AKD99047.1, AKD99048.1, AKD99594.1, AKD99595.1, AKD99598.1, AKD99599.1 -> Mixed, incl. Fatty acid transmembrane transporter activity, and 50S ribosomal protein L30e-like
AKE00663.1, AKD97576.1, AKD97577.1, AKD97578.1, AKD97579.1 -> Mixed, incl. TrkA-C domain, and Protein of unknown function (DUF952)
AKD96460.1, AKD98514.1, AKD99002.1, AKD99040.1, AKE00955.1 -> Mixed, incl. Suppression of autophagy, and Transmembrane secretion effector
AKD95428.1, AKD95528.1, AKD95697.1, AKD96037.1, AKE00402.1, AKD96373.1, AKD96374.1, AKE00519.1, AKD96973.1, AKD96984.1, AKE00558.1, AKD97243.1, AKD97244.1, AKD97245.1, AKE00633.1, AKD97435.1, AKD97660.1, AKD97662.1, AKD98044.1, AKD98045.1, AKD98336.1, cobB-2, AKD98404.1, AKD98471.1, AKD99074.1, AKD99090.1, AKD99156.1, AKD99157.1, AKD99354.1, AKD99357.1, AKD99426.1, AKD99824.1, AKD99966.1, AKD99967.1, AKE00006.1 -> Mixed, incl. Transcription cis-regulatory region binding, and Bacterial transcriptional activator domain
AKD95528.1, AKD95697.1, AKD96037.1, AKE00402.1, AKE00519.1, AKD96973.1, AKD96984.1, AKE00558.1, AKD97243.1, AKD97244.1, AKD97245.1, AKD97435.1, AKD97660.1, AKD97662.1, AKD98044.1, AKD98045.1, AKD98336.1, cobB-2, AKD98404.1, AKD98471.1, AKD99074.1, AKD99090.1, AKD99156.1, AKD99157.1, AKD99354.1, AKD99357.1, AKD99426.1, AKD99824.1, AKE00006.1 -> Mixed, incl. Transcription cis-regulatory region binding, and Bacterial transcriptional activator domain
AKD95528.1, AKD95697.1, AKE00519.1, AKD96973.1, AKD96984.1, AKE00558.1, AKD97435.1, AKD97660.1, AKD97662.1, AKD98336.1, cobB-2, AKD98404.1, AKD98471.1, AKD99074.1, AKD99090.1, AKD99156.1, AKD99157.1, AKD99354.1, AKD99357.1, AKD99426.1, AKD99824.1, AKE00006.1 -> Mostly uncharacterized, incl. Bacterial transcriptional activator domain, and Arabinose-binding domain of AraC transcription regulator, N-term
AKD95528.1, AKD95697.1, AKE00519.1, AKD96973.1, AKD96984.1, AKE00558.1, AKD97435.1, AKD98336.1, cobB-2, AKD98404.1, AKD98471.1, AKD99074.1, AKD99090.1, AKD99354.1, AKD99357.1, AKD99426.1, AKD99824.1 -> Mostly uncharacterized, incl. Arabinose-binding domain of AraC transcription regulator, N-term, and DTXR-type HTH domain
AKD95528.1, AKD95697.1, AKE00519.1, AKD96973.1, AKD97435.1, AKD98336.1, cobB-2, AKD98404.1, AKD99074.1, AKD99090.1, AKD99357.1 -> Mixed, incl. Arabinose-binding domain of AraC transcription regulator, N-term, and DTXR-type HTH domain
AKE00519.1, AKD96973.1, AKD97435.1, AKD98336.1, cobB-2, AKD99074.1 -> Mixed, incl. DTXR-type HTH domain, and Bacterial transcriptional activator domain
AKD96361.1, AKE00543.1, AKD99000.1, AKD99772.1, AKE00193.1 -> Acetyl co-enzyme A carboxylase carboxyltransferase alpha subunit, and Biotin carboxylase activity
AKD96984.1, AKE00558.1, AKD98471.1, AKD99354.1, AKD99426.1 -> Mixed, incl. mRNA catabolic process, and Regulation of lipid metabolic process
AKD96037.1, AKE00402.1, AKD97243.1, AKD97244.1, AKD97245.1 -> Mixed, incl. NADPH-dependent FMN reductase, and Response to heat
AKD95560.1, AKD95605.1, AKD95696.1, AKE00354.1, AKD95786.1, AKD96993.1, AKD97007.1, AKD97072.1, AKD98078.1, AKD98105.1, AKD98106.1, AKD98451.1, AKD98905.1, AKD99466.1, AKD99568.1, AKD99569.1, AKE00968.1, ampC_2, AKD99572.1, AKE00969.1, AKD99573.1, AKE00021.1, AKE00091.1, AKE00112.1, AKE00113.1, AKE00219.1 -> Bacterial regulatory helix-turn-helix protein, lysR family
AKD95560.1, AKD95605.1, AKD95696.1, AKE00354.1, AKD95786.1, AKD96993.1, AKD97007.1, AKD97072.1, AKD98078.1, AKD98105.1, AKD98106.1, AKD98451.1, AKD98905.1, AKD99466.1, AKE00969.1, AKD99573.1, AKE00021.1, AKE00091.1, AKE00112.1, AKE00113.1, AKE00219.1 -> Bacterial regulatory helix-turn-helix protein, lysR family
